Organism: Imtechella halotolerans K1. Proteins placed by automatic annotation (unreviewed entries).

Sub-pathway: UMP from uridine
Step 1 of 1: uridine/cytidine kinase (EC 2.7.1.48). Genes: W5A_12681 (I0W7J6)
  uridine + ATP = UMP + ADP + H(+) [RHEA:16825]
  cytidine + ATP = CMP + ADP + H(+) [RHEA:24674]

Pathway: UMP biosynthesis via salvage pathway (pyrimidine metabolism) in Imtechella halotolerans K1.
